Pentose phosphate pathway in Yoonia vestfoldensis SMR4r

Genome GCF_002158905.1 (Alphaproteobacteria); 6 of 8 orthologous groups present.

- Zwf, Glucose-6-phosphate dehydrogenase (COG0364; EC 1.1.1.49): LOKVESSMR4R_RS06350 (WP_087206803.1, 484 aa)
- Pgl, 6-phosphogluconolactonase (COG0363; EC 3.1.1.31): LOKVESSMR4R_RS06355 (WP_087206804.1, 223 aa)
- Rpe, Ribulose-5-phosphate 3-epimerase (COG0036; EC 5.1.3.1): LOKVESSMR4R_RS01740 (WP_087206031.1, 227 aa)
- RpiA, Ribose 5-phosphate isomerase A (COG0120; EC 5.3.1.6): LOKVESSMR4R_RS04550 (WP_087206504.1, 262 aa)
- TktA, Transketolase (COG0021; EC 2.2.1.1): LOKVESSMR4R_RS06050 (WP_087206750.1, 672 aa)
- TalB, Transaldolase (COG0176; EC 2.2.1.2): LOKVESSMR4R_RS02255 (WP_087206118.1, 217 aa)
Not found in this genome: Gnd (COG0362), RpiB (COG0698)
